A KEGG organism pathway
Organism: Klebsiella electrica (Prokaryotes > Bacteria > Enterobacteria > Klebsiella)
Genes are placed on KEGG's reference pathway by orthology. The organism may not use every step.

Reaction sequence 1
1) UDP-glucose => UDP-glucuronate. UDP-glucose + H2O + 2 NAD+ <=> UDP-glucuronate + 2 NADH + 2 H+ (R00286, EC 1.1.1.22). Catalysed by UDPglucose 6-dehydrogenase: ugd (electrica_01690).
2) UDP-glucuronate => UDP-L-Ara4O. UDP-glucuronate + NAD+ <=> UDP-L-Ara4O + CO2 + NADH + H+ (R07658, EC 1.1.1.305). Catalysed by UDP-4-amino-4-deoxy-L-arabinose formyltransferase / UDP-glucuronic acid dehydrogenase (UDP-4-keto-hexauronic acid decarboxylating): arnA (electrica_00259).
3) UDP-L-Ara4O => UDP-L-Ara4N. UDP-L-Ara4O + L-Glutamate <=> UDP-L-Ara4N + 2-Oxoglutarate (R07659, EC 2.6.1.87). Catalysed by UDP-4-amino-4-deoxy-L-arabinose-oxoglutarate aminotransferase: arnB_1 (electrica_00257).
4) UDP-L-Ara4N => UDP-L-Ara4FN. 10-Formyltetrahydrofolate + UDP-L-Ara4N <=> Tetrahydrofolate + UDP-L-Ara4FN (R07660, EC 2.1.2.13). Catalysed by UDP-4-amino-4-deoxy-L-arabinose formyltransferase / UDP-glucuronic acid dehydrogenase (UDP-4-keto-hexauronic acid decarboxylating): arnA.
5) UDP-L-Ara4FN => Undecaprenyl phosphate alpha-L-Ara4FN. UDP-L-Ara4FN + di-trans,poly-cis-Undecaprenyl phosphate <=> Undecaprenyl phosphate alpha-L-Ara4FN + UDP (R07661, EC 2.4.2.53). Catalysed by undecaprenyl-phosphate 4-deoxy-4-formamido-L-arabinose transferase: arnC (electrica_00258).
6) Undecaprenyl phosphate alpha-L-Ara4FN => Undecaprenyl phosphate alpha-L-Ara4N. Undecaprenyl phosphate alpha-L-Ara4FN + H2O <=> Undecaprenyl phosphate alpha-L-Ara4N + Formate (R07662, EC 3.5.1.-). Catalysed by undecaprenyl phosphate-alpha-L-ara4FN deformylase: arnD (electrica_00260).

Reaction sequence 2
1) Sedoheptulose 7-phosphate <=> D-glycero-beta-D-manno-Heptose 7-phosphate (R05645, EC 5.3.1.28). Catalysed by D-sedoheptulose 7-phosphate isomerase: gmhA (electrica_04105).
2) D-glycero-beta-D-manno-Heptose 7-phosphate => D-glycero-beta-D-manno-Heptose 1,7-bisphosphate. ATP + D-glycero-beta-D-manno-Heptose 7-phosphate <=> ADP + D-glycero-beta-D-manno-Heptose 1,7-bisphosphate (R05646, EC 2.7.1.167). Catalysed by D-beta-D-heptose 7-phosphate kinase / D-beta-D-heptose 1-phosphate adenosyltransferase: hldE (electrica_00629).
3) D-glycero-beta-D-manno-Heptose 1,7-bisphosphate => D-glycero-beta-D-manno-Heptose 1-phosphate. D-glycero-beta-D-manno-Heptose 1,7-bisphosphate + H2O <=> D-glycero-beta-D-manno-Heptose 1-phosphate + Orthophosphate (R05647, EC 3.1.3.82). Catalysed by D-glycero-D-manno-heptose 1,7-bisphosphate phosphatase: gmhB (electrica_04133).
4) D-glycero-beta-D-manno-Heptose 1-phosphate => ADP-D-glycero-beta-D-manno-heptose. ATP + D-glycero-beta-D-manno-Heptose 1-phosphate <=> Diphosphate + ADP-D-glycero-beta-D-manno-heptose (R05644, EC 2.7.7.70). Catalysed by D-beta-D-heptose 7-phosphate kinase / D-beta-D-heptose 1-phosphate adenosyltransferase: hldE.
5) ADP-D-glycero-beta-D-manno-heptose <=> ADP-L-glycero-beta-D-manno-heptose (R05176, EC 5.1.3.20). Catalysed by ADP-L-glycero-D-manno-heptose 6-epimerase: hldD (electrica_00128).

Reaction sequence 3
1) D-Ribulose 5-phosphate <=> D-Arabinose 5-phosphate. D-Arabinose 5-phosphate <=> D-Ribulose 5-phosphate (R01530, EC 5.3.1.13). Catalysed by arabinose-5-phosphate isomerase: kdsD_1 (electrica_00486), kdsD_2 (electrica_03429).
2) D-Arabinose 5-phosphate => 3-Deoxy-D-manno-octulosonate 8-phosphate. 3-Deoxy-D-manno-octulosonate 8-phosphate + Orthophosphate <=> Phosphoenolpyruvate + D-Arabinose 5-phosphate + H2O (R03254, EC 2.5.1.55). Catalysed by 2-dehydro-3-deoxyphosphooctonate aldolase (KDO 8-P synthase): kdsA (electrica_02036).
3) 3-Deoxy-D-manno-octulosonate 8-phosphate => 3-Deoxy-D-manno-octulosonate. 3-Deoxy-D-manno-octulosonate 8-phosphate + H2O <=> 3-Deoxy-D-manno-octulosonate + Orthophosphate (R03350, EC 3.1.3.45). Catalysed by 3-deoxy-D-manno-octulosonate 8-phosphate phosphatase (KDO 8-P phosphatase): kdsC (electrica_00485).
4) 3-Deoxy-D-manno-octulosonate => CMP-3-deoxy-D-manno-octulosonate. CTP + 3-Deoxy-D-manno-octulosonate <=> Diphosphate + CMP-3-deoxy-D-manno-octulosonate (R03351, EC 2.7.7.38). Catalysed by 3-deoxy-manno-octulosonate cytidylyltransferase (CMP-KDO synthetase): kdsB (electrica_03366).

Reaction sequence 4
1) D-Glucose 1-phosphate => dTDP-glucose. dTTP + D-Glucose 1-phosphate <=> Diphosphate + dTDP-glucose (R02328, EC 2.7.7.24). Catalysed by glucose-1-phosphate thymidylyltransferase: rmlA2 (electrica_01672).
2) dTDP-glucose => dTDP-4-oxo-6-deoxy-D-glucose. dTDP-glucose <=> dTDP-4-oxo-6-deoxy-D-glucose + H2O (R06513, EC 4.2.1.46). Catalysed by dTDP-glucose 4,6-dehydratase: rffG (electrica_01669).
3) dTDP-4-oxo-6-deoxy-D-glucose <=> dTDP-4-dehydro-beta-L-rhamnose (R06514, EC 5.1.3.13). Catalysed by dTDP-4-dehydrorhamnose 3,5-epimerase: rmlC (electrica_01673).
4) dTDP-4-dehydro-beta-L-rhamnose => dTDP-L-rhamnose. dTDP-L-rhamnose + NADP+ <=> dTDP-4-dehydro-beta-L-rhamnose + NADPH + H+ (R02777, EC 1.1.1.133). Catalysed by dTDP-4-dehydrorhamnose reductase: rfbD_1 (electrica_01674).

Reaction sequence 5
1) D-Glucose 1-phosphate => dTDP-glucose. Reaction R02328 (rmlA2), as in step 1 of reaction sequence 4.
2) dTDP-glucose => dTDP-4-oxo-6-deoxy-D-glucose. Reaction R06513 (rffG), as in step 2 of reaction sequence 4.
3) dTDP-4-oxo-6-deoxy-D-glucose => dTDP-4-amino-4,6-dideoxy-D-galactose. dTDP-4-amino-4,6-dideoxy-D-galactose + 2-Oxoglutarate <=> dTDP-4-oxo-6-deoxy-D-glucose + L-Glutamate (R04438, EC 2.6.1.59). Catalysed by dTDP-4-amino-4,6-dideoxygalactose transaminase: arnB_2 (electrica_04898).
4) dTDP-4-amino-4,6-dideoxy-D-galactose => dTDP-4-acetamido-4,6-dideoxy-alpha-D-galactose. Acetyl-CoA + dTDP-4-amino-4,6-dideoxy-D-galactose <=> CoA + dTDP-4-acetamido-4,6-dideoxy-alpha-D-galactose (R10142, EC 2.3.1.210). Catalysed by dTDP-4-amino-4,6-dideoxy-D-galactose acyltransferase: wecD (electrica_04899).

Reaction sequence 6
1) UDP-N-acetyl-alpha-D-glucosamine <=> UDP-N-acetyl-D-mannosamine (R00420, EC 5.1.3.14). Catalysed by UDP-N-acetylglucosamine 2-epimerase (non-hydrolysing): wecB (electrica_04901).
2) UDP-N-acetyl-D-mannosamine => UDP-N-acetyl-D-mannosaminouronate. UDP-N-acetyl-D-mannosamine + 2 NAD+ + H2O <=> UDP-N-acetyl-D-mannosaminouronate + 2 NADH + 2 H+ (R03317, EC 1.1.1.336). Catalysed by UDP-N-acetyl-D-mannosaminuronic acid dehydrogenase: wbpA (electrica_04900).

Reaction sequence 7 (genes listed for only part of it)
1) Sedoheptulose 7-phosphate <=> D-glycero-alpha-D-manno-Heptose 7-phosphate (R09769, EC 5.3.1.28). Catalysed by D-sedoheptulose 7-phosphate isomerase: gmhA.
2) D-glycero-alpha-D-manno-Heptose 7-phosphate => D-glycero-alpha-D-manno-Heptose 1,7-bisphosphate. Reaction R09770. No gene is listed for this step.
3) D-glycero-alpha-D-manno-Heptose 1,7-bisphosphate => D-glycero-alpha-D-manno-Heptose 1-phosphate. D-glycero-alpha-D-manno-Heptose 1,7-bisphosphate + H2O <=> D-glycero-alpha-D-manno-Heptose 1-phosphate + Orthophosphate (R09771, EC 3.1.3.83). Catalysed by D-glycero-D-manno-heptose 1,7-bisphosphate phosphatase: gmhB.
4) D-glycero-alpha-D-manno-Heptose 1-phosphate => GDP-D-glycero-alpha-D-manno-heptose. Reaction R09772. No gene is listed for this step.

Further reactions
D-Glucose 1-phosphate <=> UDP-glucose. UTP + D-Glucose 1-phosphate <=> Diphosphate + UDP-glucose (R00289, EC 2.7.7.9). Catalysed by UTP--glucose-1-phosphate uridylyltransferase: galF (electrica_01661), galU (electrica_02064).
N-Acetyl-alpha-D-glucosamine 1-phosphate => UDP-N-acetyl-alpha-D-glucosamine. UTP + N-Acetyl-alpha-D-glucosamine 1-phosphate <=> Diphosphate + UDP-N-acetyl-alpha-D-glucosamine (R00416, EC 2.7.7.23). Catalysed by bifunctional UDP-N-acetylglucosamine pyrophosphorylase / glucosamine-1-phosphate N-acetyltransferase: glmU (electrica_05047).

Compounds on the reference map, across all species
UDP-glucose; UDP-N-acetyl-alpha-D-glucosamine; UDP-alpha-D-galactose; D-Fructose 6-phosphate; GDP-mannose; D-Glucose 1-phosphate; CMP-N-acetylneuraminate; UDP-glucuronate; UDP-N-acetyl-D-galactosamine; N-Acetylneuraminate; D-Mannose 6-phosphate; GDP-L-fucose; CDP-glucose; UDP-D-galacturonate; D-Mannose 1-phosphate; N-Acetyl-D-mannosamine; dTDP-4-dehydro-beta-L-rhamnose; dTDP-glucose; UDP-N-acetyl-D-mannosamine; CDP-4-dehydro-6-deoxy-D-glucose; GDP-4-dehydro-6-deoxy-D-mannose; CDP-abequose; UDP-L-iduronate; GDP-6-deoxy-D-talose; GDP-6-deoxy-D-mannose; dTDP-6-deoxy-beta-L-talose; dTDP-L-rhamnose; CDP-3,6-dideoxy-D-glucose; CDP-3,6-dideoxy-D-mannose; UDP-alpha-D-galactofuranose; dTDP-4-amino-4,6-dideoxy-D-glucose; CDP-4-dehydro-3,6-dideoxy-D-glucose; dTDP-4-amino-4,6-dideoxy-D-galactose; N-Acetyl-alpha-D-glucosamine 1-phosphate; UDP-N-acetyl-2-amino-2-deoxy-D-glucuronate; UDP-2-acetamido-4-dehydro-2,6-dideoxyglucose; UDP-2-acetamido-4-amino-2,4,6-trideoxy-alpha-D-glucose; dTDP-4-acetamido-4,6-dideoxy-D-glucose; UDP-N-acetyl-D-mannosaminouronate; dTDP-D-fucose; dTDP-4-oxo-6-deoxy-D-glucose; dTDP-3-oxo-6-deoxy-D-glucose; dTDP-3-amino-3,6-dideoxy-D-glucose; UDP-N-acetyl-D-galactosaminuronic acid; CDP-4-dehydro-3,6-dideoxy-D-glucose epimer; CDP-ascarylose; UDP-2,3-diacetamido-2,3-dideoxy-alpha-D-glucuronate; UDP-2,3-diacetamido-2,3-dideoxy-alpha-D-mannuronate; UDP-2-acetamido-2,6-dideoxy-beta-L-arabino-hexos-4-ulose; dTDP-3-amino-3,6-dideoxy-alpha-D-galactopyranose; dTDP-3-dehydro-6-deoxy-alpha-D-galactopyranose; UDP-4-amino-4,6-dideoxy-N-acetyl-beta-L-altrosamine; UDP-2,4-bis(acetamido)-2,4,6-trideoxy-beta-L-altropyranose; 2,4-Bis(acetamido)-2,4,6-trideoxy-beta-L-altropyranose; Pseudaminic acid; CMP-pseudaminic acid; dTDP-3-acetamido-3,6-dideoxy-alpha-D-galactopyranose; UDP-2-acetamido-3-amino-2,3-dideoxy-alpha-D-glucuronate; UDP-2-acetamido-2-deoxy-alpha-D-ribo-hex-3-uluronate; dTDP-4-acetamido-4,6-dideoxy-alpha-D-galactose; GDP-4-dehydro-3,6-dideoxy-alpha-D-mannose; GDP-beta-L-colitose; GDP-4-amino-4,6-dideoxy-alpha-D-mannose; GDP-4-acetamido-4,6-dideoxy-alpha-D-mannose; dTDP-alpha-D-fucofuranose; UDP-2-acetamido-2,6-dideoxy-beta-L-talose; UDP-2-acetamido-2,6-dideoxy-beta-L-lyxo-4-hexulose; UDP-N-acetyl-beta-L-fucosamine; UDP-2-acetamido-2-deoxy-alpha-D-galacturonamide; UDP-2,3-dideoxy-2-acetamido-3-acetamidino-alpha-D-mannuronic acid; UDP-2-acetamido-4-(D-alanylamino)-2,4,6-trideoxy-alpha-D-glucopyranose; UDP-2-acetamido-4-(D-alanylamino)-2,4,6-trideoxy-alpha-D-mannopyranose; 2-Acetamido-4-(D-alanylamino)-2,4,6-trideoxy-D-mannopyranose; 5-N-Acetyl-7-N-(D-alanyl)-legionaminic acid; CMP-5-N-acetyl-7-N-(D-alanyl)-legionaminic acid; UDP-2,4-diacetamido-2,4,6-trideoxy-beta-L-idose; UDP-2,4-diacetamido-2,4,6-trideoxy-beta-L-gulose; 2,4-Diacetamido-2,4,6-trideoxy-beta-L-gulose; 5,7-Diacetamido-3,5,7,9-tetradeoxy-L-glycero-D-galacto-non-2-ulosonic acid; CMP-5,7-diacetamido-3,5,7,9-tetradeoxy-L-glycero-D-galacto-non-2-ulosonic acid; dTDP-3-acetamido-3,6-dideoxy-alpha-D-glucose; UDP-2-acetamido-2,6-dideoxy-beta-L-mannose; UDP-2-acetamido-2,6-dideoxy-beta-L-glucose; UDP-2-acetamido-2,6-dideoxy-alpha-D-galactose; UDP-2-acetamido-2,6-dideoxy-alpha-D-glucose; UDP-2,6-dideoxy-2-acetamidino-beta-L-galactose; UDP-4-amino-4,6-dideoxy-N-acetyl-beta-L-idosamine; GDP-N-formyl-alpha-D-perosamine; UDP-2-acetamido-4-amino-2,4,6-trideoxy-D-galactose; UDP-2-acetamido-2-deoxy-L-altruronic acid

The pathway described above: O-Antigen nucleotide sugar biosynthesis - Klebsiella electrica
KEGG pathway ree00541
Class: Metabolism > Glycan biosynthesis and metabolism

The O-antigen is a repetitive glycan polymer with a repeat unit of two to six sugar residues, and comprises the outermost and immunogenic domain of the lipopolysaccharide (map00540). Most of the sugar residues are derived from nucleotide sugars and the genes for their biosynthesis seem to be well conserved among Gram-negative bacterial species. They include UDP-sugars synthesized from Glc-1P via UDP-Glc or from GlcNAc-1P via UDP-GlcNAc, GDP-sugars synthesized from Fru-6P via GDP-Man, and dTDP-sugars and CDP-sugars synthesized from Glc-1P via dTDP-Glc and CDP-Glc, respectively. CMP-sugars are also synthesized from UDP-GlcNAc. The O-antigen nucleotide sugar biosynthesis genes often form gene clusters with glycosyltransferase genes and other processing genes such as for translocation and polymerization.

Modules complete in this genome
CMP-KDO biosynthesis, ribulose-5P => CMP-KDO (M00063)
ADP-LDmanHep biosynthesis, sedoheptulose-7P => ADP-LDmanHep (M00064)
Und-P-alpha-L-Ara4N biosynthesis, UDP-Glc => UDP-L-Ara4FN => Und-P-alpha-L-Ara4N (M00761)
dTDP-L-Rha biosynthesis, Glc-1P => dTDP-L-Rha (M00793)
UDP-ManNAcA biosynthesis, UDP-GlcNAc => UDP-ManNAcA (M01014)
dTDP-D-Fuc4NAc biosynthesis, Glc-1P => dTDP-D-Fuc4NAc (M01025)

Related pathways
Amino sugar and nucleotide sugar metabolism
